Polycomb repressive complex - Polistes fuscatus (common paper wasp)
KEGG pathway pfuc03083
Organism: Polistes fuscatus (common paper wasp) (Eukaryotes > Animals > Insects > Hymenoptera)
The steps and any description are KEGG's general ones. This genome's genes are matched to them by orthology.
Class: Genetic Information Processing > Chromosome

Genes
E(z) (122525409): histone-lysine N-methyltransferase E(z) isoform X1 [K11430; EC 2.1.1.356]
Su(z)12 (122514047): polycomb protein suz12-B isoform X1 [K11463]
Caf1-55 (122520701): chromatin assembly factor 1 p55 subunit [K10752]
jing (122524311): zinc finger protein jing homolog [K17452]
Jarid2 (122522443): protein Jumonji [K11478]
calypso (122514098): ubiquitin carboxyl-terminal hydrolase calypso [K08588; EC 3.4.19.12]
Asx (122523371): putative Polycomb group protein ASXL3 isoform X1 [K11471]
sxc (122513716): UDP-N-acetylglucosamine--peptide N-acetylglucosaminyltransferase 110 kDa subunit isoform X1 [K09667; EC 2.4.1.255]
Hcf (122523167): host cell factor isoform X1 [K14966]
122517878: transcriptional repressor protein YY1-like [K09201]
122522150: uncharacterized protein LOC122522150 isoform X1 [K23219]
FoxK (122516480): forkhead box protein K1 isoform X1 [K09404]
Sce (122524876): E3 ubiquitin-protein ligase RING1 [K10695; EC 2.3.2.27]
122514684: flocculation protein FLO11-like [K11459]
122521866: polycomb group protein Psc-like isoform X1 [K11459]
122517767: polycomb group protein Pc-like [K11455]
122522660: polyhomeotic-proximal chromatin protein isoform X1 [K11456]
Scm (122520099): polycomb protein Scm [K11461]
122518187: polycomb protein Sfmbt-like [K26269]
aurB (122518375): aurora kinase B-like [K11479; EC 2.7.11.1]
eff (122518560): ubiquitin-conjugating enzyme E2-17 kDa [K06689; EC 2.3.2.23]
[EC:2.3.2.23]
Usp16-45 (122523696): ubiquitin carboxyl-terminal hydrolase 16 isoform X1 [K11844; EC 3.4.19.12]
RYBP (122522506): YY1-associated factor 2 [K11468]
Kdm2 (122524395): jmjC domain-containing histone demethylation protein 1 [K10276; EC 1.14.11.27]
SkpA (122524126): S-phase kinase-associated protein 1 [K03094]
Usp7 (122516016): ubiquitin carboxyl-terminal hydrolase 7 isoform X1 [K11838; EC 3.4.19.12]
l(3)73Ah (122515289): polycomb group RING finger protein 3 [K11488]
CkIIbeta (122519397): casein kinase II subunit beta isoform X1 [K03115]
wap (122514002): DDB1- and CUL4-associated factor 7 [K11805]
122526212: testis-expressed protein 10 homolog [K14827]
122524364: histone acetyltransferase p300-like [K04498; EC 2.3.1.48]
Dp (122517020): transcription factor Dp-1 isoform X1 [K04683]
Max (122523397): protein max-like isoform X1 [K04453]
l(3)mbt (122522980): lethal(3)malignant brain tumor-like protein 1 isoform X1 [K24387]
wds (122526199): protein will die slowly [K14963]
HDAC1 (122522262): histone deacetylase HDAC1 isoform X1 [K06067; EC 3.5.1.98]
